# Nucleotide excision repair - Lycorma delicatula (spotted lanternfly)
KEGG pathway lda03420
Organism: Lycorma delicatula (spotted lanternfly) (Eukaryotes > Animals > Insects > other Insecta)
The steps and any description are KEGG's general ones. This genome's genes are matched to them by orthology.
Only part of this genome's gene assignments is listed here.
Class: Genetic Information Processing > Replication and repair

## Genes
  Cdk7 (142321762): (RefSeq) cyclin-dependent kinase 7 isoform X1 [K02202; EC 2.7.11.22, 2.7.11.23]
  PolE1 (142324865): DNA polymerase epsilon subunit 1 [K02324; EC 2.7.7.7]
  PolE2 (142324516): DNA polymerase epsilon subunit 2 [K02325; EC 2.7.7.7]
  Chrac-14 (142328705): DNA polymerase epsilon subunit 3 [K02326; EC 2.7.7.7]
  PolD1 (142319181): DNA polymerase delta subunit 1 [K02327; EC 2.7.7.7]
  Polr2A (142330126): (RefSeq) RNA polymerase II subunit RpII215 [K03006; EC 2.7.7.6]
  Polr2L (142329431): (RefSeq) DNA-directed RNA polymerases I, II, and III subunit Rpb10 [K03007]
  Polr2J (142330273): (RefSeq) DNA-directed RNA polymerase II subunit RPB11 [K03008]
  Polr2K (142333123): (RefSeq) DNA-directed RNA polymerases I, II, and III subunit Rpb12 [K03009]
  142319995: DNA-directed RNA polymerase II subunit RPB2-like isoform X1 [K03010; EC 2.7.7.6]
  Polr2B (142320010): (RefSeq) RNA polymerase II subunit RpII140 [K03010; EC 2.7.7.6]
  Polr2C (142320559): (RefSeq) RNA polymerase III subunit RpII33 [K03011]
  Polr2D (142318787): (RefSeq) RNA polymerase II subunit D [K03012]
  Polr2E (142321936): (RefSeq) DNA-directed RNA polymerases I, II, and III subunit Rpb5 isoform X1 [K03013]
  Polr2F (142330847): (RefSeq) RNA polymerase II subunit RpII18 [K03014]
  Polr2G (142327418): (RefSeq) DNA-directed RNA polymerase II subunit Rpb7 [K03015]
  Polr2H (142325595): (RefSeq) DNA-directed RNA polymerases I, II, and III subunit Rpb8 isoform X1 [K03016]
  Polr2I (142327435): (RefSeq) RNA polymerase II subunit RpII15 [K03017]
  Tfb1 (142319122): (RefSeq) transcription factor B1 [K03141]
  Ssl1 (142333896): (RefSeq) general transcription factor IIH subunit 2 Ssl1 [K03142]
  Tfb4 (142325353): (RefSeq) transcription factor B4 isoform X1 [K03143]
  mrn (142321683): (RefSeq) general transcription factor IIH subunit 4 marionette [K03144]
  142325976: DNA polymerase delta subunit 3 [K03504]
  142330113: DNA polymerase epsilon subunit 4 [K03506; EC 2.7.7.7]
  142317293: E3 ubiquitin-protein ligase RBX1 [K03868; EC 2.3.2.32]
  Roc1a (142320545): E3 ubiquitin-protein ligase RBX1 [K03868; EC 2.3.2.32]
  PCNA (142331379): proliferating cell nuclear antigen [K04802]
  CycH (142326151): (RefSeq) cyclin H isoform X1 [K06634]
  RPA1 (142321773): replication factor A1 [K07466]
  142334151: DNA damage-binding protein 2 [K10140]
  142323091: DNA excision repair protein ERCC-8 [K10570]
  Cul4 (142331617): cullin 4 [K10609]
  pic (142325319): DNA damage-binding protein 1 [K10610]
  142333727: replication factor A3 [K10740]
  DNAlig1 (142324153): DNA ligase 1 [K10747; EC 6.5.1.1, 6.5.1.6, 6.5.1.7]
  Gnf1 (142318351): replication factor C subunit 1 [K10754]
  RfC4 (142323914): replication factor C subunit 2/4 [K10755]
  142325307: replication factor C subunit 2/4 [K10755]
  RfC38 (142321067): replication factor C subunit 3/5 [K10756]
  RfC3 (142323705): replication factor C subunit 3/5 [K10756]
  Xpc (142332284): xeroderma pigmentosum group C-complementing protein [K10838]
  Rad23 (142329390): UV excision repair protein RAD23 [K10839]
  142330657: DNA excision repair protein ERCC-6 [K10841]
  Mat1 (142322125): (RefSeq) CDK-activating kinase assembly factor [K10842]
  142322491: general transcription and DNA repair factor IIH helicase\/translocase subunit XPB-like [K10843; EC 5.6.2.4]
  142323043: LOW QUALITY PROTEIN: general transcription and DNA repair factor IIH helicase\/translocase subunit XPB-like [K10843; EC 5.6.2.4]
  Xpd (142319659): (RefSeq) general transcription and DNA repair factor IIH helicase subunit Xpd [K10844; EC 5.6.2.3]
  Tfb5 (142330278): (RefSeq) transcription factor B5 [K10845]
  mus201 (142318847): DNA excision repair protein ERCC-5 [K10846]
  Xpac (142321513): DNA-repair protein complementing XP-A cells [K10847]
  mei-9 (142328766): DNA excision repair protein ERCC-4 [K10848; EC 3.1.-.-]
  Polr2M (142327783): (RefSeq) RNA polymerase II subunit M [K21987]
  142334032: UV-stimulated scaffold protein A [K23720]
